Organism: Trochodendron aralioides
Source: MapMan bin assignment (PLAZA 5.0)

Hydrolase acting on ester bond (22):
TAR369G0194 TAR369G0715 TAR371G0937 TAR371G1068 TAR374G0133 TAR374G0186 TAR374G0428 TAR374G1212 TAR374G1385 TAR374G1562 TAR375G0665 TAR383G0974 TAR622G1192 TAR623G0251 TAR623G0815 TAR626G1718 TAR628G1125 TAR629G0213 TAR633G0883 TAR633G1735 TAR633G2234 TAR636G3076

Glycosylase (171):
TAR369G0510, TAR020G0005, TAR626G0193, TAR362G1214, TAR625G0637, TAR365G0628, TAR622G0955, TAR633G2558, TAR629G3277, TAR626G0366, TAR365G1045, TAR633G0115, TAR626G1805, TAR626G1927, TAR629G2504, TAR626G0738, TAR383G0875, TAR633G1798, TAR629G3138, TAR371G0162, TAR636G3672, TAR629G1664, TAR636G3044, TAR626G1437, TAR365G0995,
TAR374G1474, TAR377G0001, TAR626G1555, TAR633G2466, TAR636G3037, TAR626G1341, TAR626G1100, TAR623G1456, TAR365G0506, TAR629G2380, TAR623G0626, TAR374G0470, TAR626G0852, TAR369G0552, TAR365G0528, TAR624G1026, TAR626G0879, TAR375G0825, TAR375G0746, TAR624G0970, TAR365G0894, TAR383G0270, TAR369G0888, TAR383G0948, TAR369G0243,
TAR381G1288, TAR383G0181, TAR381G1496, TAR627G0323, TAR383G0887, TAR369G0794, TAR622G0992, TAR623G0340, TAR362G1068, TAR626G1693, TAR636G0148, TAR633G0492, TAR629G0232, TAR475G0002, TAR381G1466, TAR628G0885, TAR374G0057, TAR626G1070, TAR636G0503, TAR365G1075, TAR371G0722, TAR626G0920, TAR269G0001, TAR623G1274, TAR365G1080,
TAR628G0772, TAR369G0894, TAR636G1980, TAR371G0902, TAR626G0354, TAR633G2244, TAR628G0160, TAR627G0633, TAR383G0474, TAR624G1436, TAR623G1130, TAR627G0932, TAR468G0006, TAR369G0695, TAR362G0011, TAR365G0669, TAR633G1332, TAR622G0738, TAR626G1196, TAR365G1179, TAR623G1711, TAR636G0999, TAR481G0001, TAR362G0230, TAR371G1212,
TAR636G3594, TAR636G3643, TAR633G1169, TAR371G0892, TAR636G0375, TAR369G0183, TAR629G0182, TAR371G0418, TAR636G3250, TAR636G1326, TAR629G1082, TAR383G0648, TAR629G0588, TAR369G0112, TAR629G3437, TAR628G0896, TAR633G2689, TAR369G0950, TAR362G0293, TAR633G0088, TAR624G0524, TAR371G0690, TAR258G0002, TAR381G0252, TAR375G0534,
TAR633G0314, TAR626G0138, TAR633G0163, TAR365G0566, TAR636G0482, TAR625G0078, TAR383G0850, TAR376G0580, TAR633G1437, TAR625G0753, TAR628G1716, TAR624G1060, TAR626G1660, TAR629G2634, TAR625G0410, TAR374G0717, TAR362G0575, TAR629G0449, TAR362G0040, TAR633G2727, TAR409G0002, TAR374G1736, TAR636G1197, TAR362G0274, TAR371G1134,
TAR383G0097, TAR629G0663, TAR633G1569, TAR636G1924, TAR627G0416, TAR636G2696, TAR636G2895, TAR381G0992, TAR362G0074, TAR374G0531, TAR636G2737, TAR374G0308, TAR626G0828, TAR362G0666, TAR633G2158, TAR383G0939, TAR628G0996, TAR383G0758, TAR633G0467, TAR629G2587, TAR626G0567

Hydrolase acting on peptide bond (18):
TAR381G0417, TAR625G0502, TAR629G0500, TAR633G2237, TAR629G0951, TAR365G0755, TAR628G0328, TAR383G0886, TAR626G0652, TAR381G1685, TAR628G0109, TAR633G0296, TAR626G0155, TAR625G0913, TAR449G0003, TAR629G2248, TAR625G1256, TAR623G1123

Hydrolase acting on carbon-nitrogen bond, other than peptide bond (2):
TAR376G0379, TAR628G0030

Hydrolase acting on acid anhydride (23):
TAR629G2980, TAR369G0293, TAR383G0558, TAR371G1104, TAR629G3167, TAR622G0355, TAR362G0782, TAR629G2297, TAR633G2338, TAR633G0972, TAR626G1497, TAR365G0303, TAR362G0374, TAR636G0542, TAR636G2102, TAR636G1612, TAR623G0374, TAR623G1699, TAR633G1642, TAR629G1822, TAR633G0792, TAR633G1153, TAR362G0626

MapMan bin: Enzyme classification > EC_3 hydrolases
Identifier: 50.3
Parent bin: Enzyme classification
Child terms with annotated genes: Enzyme classification > EC_3 hydrolases > EC_3.1 hydrolase acting on ester bond (22); Enzyme classification > EC_3 hydrolases > EC_3.2 glycosylase (171); Enzyme classification > EC_3 hydrolases > EC_3.4 hydrolase acting on peptide bond (peptidase) (18); Enzyme classification > EC_3 hydrolases > EC_3.5 hydrolase acting on carbon-nitrogen bond, other than peptide bond (2); Enzyme classification > EC_3 hydrolases > EC_3.6 hydrolase acting on acid anhydride (23)
